L-lysine biosynthesis via DAP pathway in Berryella intestinalis

Class: Amino-acid biosynthesis. Proteins placed by automatic annotation (unreviewed entries).

Sub-pathway: (S)-tetrahydrodipicolinate from L-aspartate
Step 1 of 4: aspartate kinase (EC 2.7.2.4). Genes: JI75_07395 (A0A0A8B6Q9)
  L-aspartate + ATP = 4-phospho-L-aspartate + ADP [RHEA:23776]
Step 2 of 4: aspartate-semialdehyde dehydrogenase (EC 1.2.1.11). Genes: asd (JI75_07390, A0A0A8BBI7)
  L-aspartate 4-semialdehyde + phosphate + NADP(+) = 4-phospho-L-aspartate + NADPH + H(+) [RHEA:24284]
Step 3 of 4: 4-hydroxy-tetrahydrodipicolinate synthase (EC 4.3.3.7). Genes: dapA (JI75_04050, A0A0A8B3M4)
  L-aspartate 4-semialdehyde + pyruvate = (2S,4S)-4-hydroxy-2,3,4,5-tetrahydrodipicolinate + H2O + H(+) [RHEA:34171]
Step 4 of 4: 4-hydroxy-tetrahydrodipicolinate reductase (EC 1.17.1.8). Genes: dapB (JI75_04045, A0A0A8B558)
  (S)-2,3,4,5-tetrahydrodipicolinate + NADP(+) + H2O = (2S,4S)-4-hydroxy-2,3,4,5-tetrahydrodipicolinate + NADPH + H(+) [RHEA:35331]
  (S)-2,3,4,5-tetrahydrodipicolinate + NAD(+) + H2O = (2S,4S)-4-hydroxy-2,3,4,5-tetrahydrodipicolinate + NADH + H(+) [RHEA:35323]

Sub-pathway: LL-2,6-diaminopimelate from (S)-tetrahydrodipicolinate (aminotransferase route)
Step 1 of 1: LL-diaminopimelate aminotransferase (EC 2.6.1.83). Genes: JI75_00665 (A0A0A8B233)
  (2S,6S)-2,6-diaminopimelate + 2-oxoglutarate = (S)-2,3,4,5-tetrahydrodipicolinate + L-glutamate + H2O + H(+) [RHEA:23988]

Sub-pathway: DL-2,6-diaminopimelate from LL-2,6-diaminopimelate
Step 1 of 1: diaminopimelate epimerase (EC 5.1.1.7). Genes: dapF (JI75_04125, A0A0A8B3B1)
  (2S,6S)-2,6-diaminopimelate = meso-2,6-diaminopimelate [RHEA:15393]

Sub-pathway: L-lysine from DL-2,6-diaminopimelate
Step 1 of 1: diaminopimelate decarboxylase (EC 4.1.1.20). Genes: lysA (JI75_00480, A0A0A8B3J1)
  meso-2,6-diaminopimelate + H(+) = L-lysine + CO2 [RHEA:15101]
